Cysteine and methionine metabolism - Paraburkholderia largidicola
KEGG pathway plad00270
Organism: Paraburkholderia largidicola (Prokaryotes > Bacteria > Betaproteobacteria > Paraburkholderia)
The steps and any description are KEGG's general ones. This genome's genes are matched to them by orthology.
Only part of this genome's gene assignments is listed here.
Class: Metabolism > Amino acid metabolism

## Cysteine biosynthesis, serine => cysteine (module M00021, complete in this genome)
(1) L-Serine <=> O-Acetyl-L-serine. L-Serine + Acetyl-CoA <=> O-Acetyl-L-serine + CoA (R00586, EC 2.3.1.30). Catalysed by serine O-acetyltransferase: PPGU16_45920.
(2) O-Acetyl-L-serine + Hydrogen sulfide => L-Cysteine. O-Acetyl-L-serine + Hydrogen sulfide <=> L-Cysteine + Acetate (R00897, EC 2.5.1.47). Catalysed by cysteine synthase: cysM_2 (PPGU16_67320).

## Methionine biosynthesis, aspartate => homoserine => methionine (module M00017, partly present)
(1) L-Aspartate => 4-Phospho-L-aspartate. ATP + L-Aspartate <=> ADP + 4-Phospho-L-aspartate (R00480, EC 2.7.2.4). Catalysed by aspartate kinase: ask (PPGU16_12210).
(2) 4-Phospho-L-aspartate => L-Aspartate 4-semialdehyde. L-Aspartate 4-semialdehyde + Orthophosphate + NADP+ <=> 4-Phospho-L-aspartate + NADPH + H+ (R02291, EC 1.2.1.11). Catalysed by aspartate-semialdehyde dehydrogenase: asd (PPGU16_51080).
(3) L-Aspartate 4-semialdehyde <=> L-Homoserine. L-Homoserine + NAD+ <=> L-Aspartate 4-semialdehyde + NADH + H+ (R01773, EC 1.1.1.3). Catalysed by homoserine dehydrogenase: hom (PPGU16_16690). Alternatively: L-Homoserine + NADP+ <=> L-Aspartate 4-semialdehyde + NADPH + H+ (R01775, EC 1.1.1.3). Catalysed by homoserine dehydrogenase: hom.
(4) L-Homoserine <=> O-Succinyl-L-homoserine. Reaction R01777.
(5) O-Succinyl-L-homoserine => L-Cystathionine. Reaction R03260.
(6) From the product of step 3: L-Homoserine => O-Phospho-L-homoserine. Reaction R01771.
(7) O-Phospho-L-homoserine => L-Cystathionine. Reaction R13363.
(8) L-Cystathionine => L-Homocysteine. L-Cystathionine + H2O <=> L-Homocysteine + Ammonia + Pyruvate (R01286, EC 4.4.1.13). Catalysed by cysteine-S-conjugate beta-lyase: metC (PPGU16_16200).
(9) L-Homocysteine => L-Methionine. 5-Methyltetrahydrofolate + L-Homocysteine <=> Tetrahydrofolate + L-Methionine (R00946, EC 2.1.1.13). Catalysed by 5-methyltetrahydrofolate--homocysteine methyltransferase: metH1 (PPGU16_02440), metH2 (PPGU16_02450). Alternatively: 5-Methyltetrahydropteroyltri-L-glutamate + L-Homocysteine <=> Tetrahydropteroyltri-L-glutamate + L-Methionine (R04405, EC 2.1.1.14). Catalysed by 5-methyltetrahydropteroyltriglutamate--homocysteine methyltransferase: metE (PPGU16_36540).

## Methionine degradation (module M00035, partly present)
(1) L-Methionine => S-Adenosyl-L-methionine. Orthophosphate + Diphosphate + S-Adenosyl-L-methionine <=> ATP + L-Methionine + H2O (R00177, EC 2.5.1.6). Catalysed by S-adenosylmethionine synthetase: metK (PPGU16_00720).
(2) S-Adenosyl-L-methionine => S-Adenosyl-L-homocysteine. S-Adenosyl-L-methionine + DNA cytosine <=> S-Adenosyl-L-homocysteine + 5-Methylcytosine in DNA (R04858, EC 2.1.1.37). Catalysed by DNA (cytosine-5)-methyltransferase 1: PPGU16_23320, PPGU16_31720.
(3) S-Adenosyl-L-homocysteine => L-Homocysteine. S-Adenosyl-L-homocysteine + H2O <=> Adenosine + L-Homocysteine (R00192, EC 3.13.2.1). Catalysed by adenosylhomocysteinase: ahcY (PPGU16_30830).
(4) L-Serine + L-Homocysteine => L-Cystathionine. Reaction R01290.

## Further reactions
- 5-Methylthio-D-ribose => S-Methyl-5-thio-D-ribose 1-phosphate. ATP + 5-Methylthio-D-ribose <=> ADP + S-Methyl-5-thio-D-ribose 1-phosphate (R04143, EC 2.7.1.100). Catalysed by 5-methylthioribose kinase: mtnK (PPGU16_43570).
- S-Methyl-5-thio-D-ribose 1-phosphate <=> S-Methyl-5-thio-D-ribulose 1-phosphate (R04420, EC 5.3.1.23). Catalysed by methylthioribose-1-phosphate isomerase: mtnA1 (PPGU16_43560).
- 4-Methylthio-2-oxobutanoic acid => L-Methionine. 4-Methylthio-2-oxobutanoic acid + L-Glutamate <=> L-Methionine + 2-Oxoglutarate (R07396, EC 2.6.1.57). Catalysed by aromatic-amino-acid transaminase: tyrB-2 (PPGU16_21180), tyrB (PPGU16_36870).
- Methanethiol => L-Methionine. O-Acetyl-L-homoserine + Methanethiol <=> L-Methionine + Acetate (R00651, EC 2.5.1.49). Catalysed by O-acetylhomoserine (thiol)-lyase: cysD_1 (PPGU16_10290).
- S-Adenosyl-L-methionine => N-Acyl-L-homoserine lactone + 5'-Methylthioadenosine. Acyl-[acyl-carrier protein] + S-Adenosyl-L-methionine <=> Acyl-carrier protein + 5'-Methylthioadenosine + N-Acyl-L-homoserine lactone (R08940, EC 2.3.1.184). Catalysed by acyl homoserine lactone synthase: lasI (PPGU16_46050).
- O-Acetyl-L-homoserine => L-Homocysteine. O-Acetyl-L-homoserine + Hydrogen sulfide <=> L-Homocysteine + Acetate (R01287, EC 2.5.1.49). Catalysed by O-acetylhomoserine (thiol)-lyase: cysD_1.
- O-Acetyl-L-homoserine => L-Homocysteine. O-Acetyl-L-homoserine + Thiosulfate + Thioredoxin + H+ <=> L-Homocysteine + Sulfite + Thioredoxin disulfide + Acetate (R02026). Catalysed by O-acetylhomoserine (thiol)-lyase: cysD_1.
- 2-Oxobutanoate <=> (S)-2-Aminobutanoate. (S)-2-Aminobutanoate + 2-Oxoglutarate <=> 2-Oxobutanoate + L-Glutamate (R10991, EC 2.6.1.42). Catalysed by branched-chain amino acid aminotransferase: ilvE (PPGU16_04910).
- (S)-2-Aminobutanoate => gamma-L-Glutamyl-L-2-aminobutyrate. ATP + L-Glutamate + (S)-2-Aminobutanoate <=> ADP + Orthophosphate + gamma-L-Glutamyl-L-2-aminobutyrate (R10993, EC 6.3.2.2). Catalysed by glutamate---cysteine ligase: gshA_1 (PPGU16_02920), gshA_2 (PPGU16_32810).
- O-Succinyl-L-homoserine => L-Homocysteine. O-Succinyl-L-homoserine + Hydrogen sulfide <=> L-Homocysteine + Succinate (R01288, EC 2.5.1.-). Catalysed by O-succinylhomoserine sulfhydrylase: metZ (PPGU16_51200).
- L-Cysteine <=> Pyruvate. L-Cysteine + H2O <=> Hydrogen sulfide + Pyruvate + Ammonia (R00782, EC 4.4.1.13). Catalysed by cysteine-S-conjugate beta-lyase: metC.
- 3-Sulfino-L-alanine <=> L-Alanine + Sulfur dioxide (R00863, EC 4.1.1.12). Catalysed by aspartate 4-decarboxylase: asdA (PPGU16_25590).
- L-Cystine => Thiocysteine. L-Cystine + H2O <=> Pyruvate + Ammonia + Thiocysteine (R02408, EC 4.4.1.13). Catalysed by cysteine-S-conjugate beta-lyase: metC.
- L-Serine => Dehydroalanine. L-Serine <=> Dehydroalanine + H2O (R00590, EC 4.3.1.17). Catalysed by L-serine dehydratase: sdaA (PPGU16_32070), sdaB (PPGU16_34110).
- O-Phospho-L-serine <=> 3-Phosphonooxypyruvate. O-Phospho-L-serine + 2-Oxoglutarate <=> 3-Phosphonooxypyruvate + L-Glutamate (R04173, EC 2.6.1.52). Catalysed by phosphoserine aminotransferase: serC-1 (PPGU16_08100).
- O-Phospho-L-serine => L-Cysteine. O-Phospho-L-serine + Hydrogen sulfide <=> L-Cysteine + Orthophosphate (R07274, EC 2.5.1.47). Catalysed by cysteine synthase: cysM_2.
- 1-Aminocyclopropane-1-carboxylate => 2-Oxobutanoate. 1-Aminocyclopropane-1-carboxylate + H2O <=> 2-Oxobutanoate + Ammonia (R00997, EC 3.5.99.7). Catalysed by 1-aminocyclopropane-1-carboxylate deaminase: acdS (PPGU16_37350).
- O-Acetyl-L-serine => S-Sulfo-L-cysteine. O-Acetyl-L-serine + Thiosulfate <=> S-Sulfo-L-cysteine + Acetate (R03132, EC 2.5.1.144). Catalysed by S-sulfo-L-cysteine synthase (O-acetyl-L-serine-dependent): cysM_1 (PPGU16_08250).
- (2R)-3-Sulfolactate <=> 3-Sulfopyruvate. (2R)-3-Sulfolactate + NAD+ <=> 3-Sulfopyruvate + NADH + H+ (R07136, EC 1.1.1.37). Catalysed by malate dehydrogenase: mdh (PPGU16_50950).

## Modules complete in this genome
- Cysteine biosynthesis, serine => cysteine (M00021)
